MapMan bin: Chromatin organisation > histone modifications > histone arginine methylation > PRMT1 histone methylase
Species: Chondrus crispus
Database: MapMan bin assignment (Mercator4 X4, Ensembl Plants 39)
Identifier: 12.3.4.1
Parent bin: Chromatin organisation > histone modifications > histone arginine methylation

Genes assigned to this bin (1):
- CHC_T00008919001 (probable arginine methyltransferase (pam1))
